One subsystem of EMBL GEMs Mycetocola miduiensis CGMCC 1 11101, a genome-scale metabolic model of Mycetocola miduiensis CGMCC 1 11101: 19 reactions and 14 genes.
The model file names no subsystems; reactions are grouped by the subsystem or pathway that their identifiers have in BiGG, VMH, KEGG or MetaCyc, so a group may be only a fragment of its pathway.

1. 3-hydroxyisobutyryl-CoA hydrolase, EC 3.1.2.4
   H2O + (S)-3-Hydroxyisobutyryl-CoA => CoA + H+ + 3-Hydroxy-2-methylpropanoate  (cytosol)
   Genes: WP_090711450.1

2. 3-hydroxyisobutyrate dehydrogenase, EC 1.1.1.35
   NAD+ + 3-Hydroxy-2-methylpropanoate => H+ + NADH + (S)-Methylmalonate semialdehyde  (cytosol)
   Genes: WP_090711411.1

3. Acetolactate synthase, EC 2.2.1.6
   H+ + 2 Pyruvate => (S)-2-Acetolactate + CO2  (cytosol)
   Genes: WP_090709146.1 and WP_090709148.1

4. Ketol-acid reductoisomerase (2,3-dihydroxy-3-methylbutanoate), EC 1.1.1.86
   (R)-2,3-Dihydroxy-3-methylbutanoate + NADP+ <=> (S)-2-Acetolactate + H+ + NADPH  (cytosol)
   Genes: WP_090709150.1

5. Acyl CoA dehydrogenase  isobutyryl CoA, EC 1.3.99.2
   O2 + 2 Isobutyryl-CoA => 2 H2O + 2 2-Methylprop-2-enoyl-CoA  (cytosol)
   Genes: WP_090710892.1

6. Dihydroxy-acid dehydratase (2,3-dihydroxy-3-methylbutanoate), EC 4.2.1.9
   (R)-2,3-Dihydroxy-3-methylbutanoate => 3-Methyl-2-oxobutanoate + H2O  (cytosol)
   Genes: WP_090709144.1

7. 2-isopropylmalate synthase, EC 2.3.3.13
   3-Methyl-2-oxobutanoate + Acetyl-CoA + H2O => 3-Carboxy-3-hydroxy-4-methylpentanoate + CoA + H+  (cytosol)
   Genes: WP_090711980.1

8. 2-isopropylmalate hydratase, EC 4.2.1.33
   2-Isopropylmaleate + H2O <=> 3-Carboxy-3-hydroxy-4-methylpentanoate  (cytosol)
   Genes: WP_090709309.1 and WP_090709679.1

9. Valine dehydrogenase, EC 1.4.1.23, 1.4.1.9
   H2O + NAD+ + L-Valine <=> 3-Methyl-2-oxobutanoate + H+ + NADH + Ammonium  (cytosol)
   Genes: WP_090710426.1

10. Valine transaminase, EC 2.6.1.6
   2-Oxoglutarate + L-Valine <=> 3-Methyl-2-oxobutanoate + L-Glutamate  (cytosol)
   Genes: WP_090709164.1

11. Isoleucine transaminase, EC 2.6.1.42
   2-Oxoglutarate + L-Isoleucine <=> (S)-3-Methyl-2-oxopentanoate + L-Glutamate  (cytosol)
   Genes: WP_090709164.1

12. Leucine transaminase, EC 2.6.1.67
   2-Oxoglutarate + L-Leucine <=> 4-Methyl-2-oxopentanoate + L-Glutamate  (cytosol)
   Genes: WP_090709164.1

13. L leucine dehydrogenase, EC 1.4.1.9
   H2O + L-Leucine + NAD+ <=> 4-Methyl-2-oxopentanoate + H+ + NADH + Ammonium  (cytosol)
   Genes: WP_090710426.1

14. 3-isopropylmalate dehydrogenase, EC 1.1.1.85
   3-Carboxy-2-hydroxy-4-methylpentanoate + NAD+ => 3-Carboxy-4-methyl-2-oxopentanoate + H+ + NADH  (cytosol)
   Genes: WP_090709162.1

15. 2-Oxo-4-methyl-3-carboxypentanoate decarboxylation, EC 1.1.1.85
   3-Carboxy-4-methyl-2-oxopentanoate + H+ => 4-Methyl-2-oxopentanoate + CO2  (cytosol)
   Genes: none (spontaneous)

16. 3-isopropylmalate dehydratase, EC 4.2.1.33
   3-Carboxy-2-hydroxy-4-methylpentanoate <=> 2-Isopropylmaleate + H2O  (cytosol)
   Genes: WP_090709309.1 and WP_090709679.1

17. L-threonine deaminase, EC 4.3.1.19
   L-Threonine => 2-Oxobutanoate + Ammonium  (cytosol)
   Genes: WP_090712651.1

18. 2-aceto-2-hydroxybutanoate synthase, EC 2.2.1.6
   2-Oxobutanoate + H+ + Pyruvate => (S)-2-Aceto-2-hydroxybutanoate + CO2  (cytosol)

19. Ketol-acid reductoisomerase (2-Acetolactate), EC 1.1.1.86
   (S)-2-Aceto-2-hydroxybutanoate + H+ + NADPH <=> (R)-2,3-Dihydroxy-3-methylpentanoate + NADP+  (cytosol)
   Genes: WP_090709150.1

Genes: WP_090711450.1, WP_090709146.1, WP_090709148.1, WP_090710892.1, WP_090709144.1, WP_090711411.1, WP_090709164.1, WP_090709162.1, WP_090709309.1, WP_090709679.1, WP_090711980.1, WP_090709150.1, WP_090710426.1, WP_090712651.1

Subsystem: Valine, leucine, and isoleucine metabolism